# ENSOARG00020016265
Organism: Ovis aries

Ligands in cell-cell communication lists:
1. ENSOARG00020016265: listed by ConnectomeDB2025; inferred from the human pair; PMID 15153464